Organism: Tripterygium wilfordii
Source: MapMan bin assignment (PLAZA 5.0)

Genes assigned to this bin (1):
- TWI79G0297

MapMan bin: RNA processing > RNA surveillance > exosome complex > associated co-factor activities > SUPERKILLER (SKI) regulation complex > RNA helicase component SKI2
Identifier: 16.4.1.2.6.1
Parent bin: RNA processing > RNA surveillance > exosome complex > associated co-factor activities > SUPERKILLER (SKI) regulation complex
